Organism: Eucalyptus grandis
Source: MapMan bin assignment (PLAZA 5.0)

Genes assigned to this bin (1):
- LOC104433120 (protein DEFECTIVE IN EXINE FORMATION 1)

MapMan bin: Cell wall organisation > sporopollenin > exine wall formation > exine patterning factor (DEX1)
Identifier: 21.8.3.1
Parent bin: Cell wall organisation > sporopollenin > exine wall formation
